MapMan bin: Protein modification > phosphorylation > CK protein kinase superfamily > protein kinase (CKL)
Species: Anthoceros agrestis
Database: MapMan bin assignment (PLAZA 5.0)
Identifier: 18.4.4.1
Parent bin: Protein modification > phosphorylation > CK protein kinase superfamily

Genes assigned to this bin (1):
- AagrBONN_evm.TU.Sc2ySwM_228.1581
